Organism: Streptomyces formicae. Proteins placed by automatic annotation (unreviewed entries).

Other members. Genes: KY5_2923 (A0A291Q888), KY5_5928 (A0A291QHF2)

Pathway: mycobactin biosynthesis (siderophore biosynthesis) in Streptomyces formicae.
